Gluconeogenesis in Corynespora cassiicola Philippines

Class: Carbohydrate biosynthesis. Proteins placed by automatic annotation (unreviewed entries).

Member: triose-phosphate isomerase (EC 5.3.1.1). Genes: BS50DRAFT_574946 (A0A2T2NM87), BS50DRAFT_619541 (A0A2T2NTQ2)
  D-glyceraldehyde 3-phosphate = dihydroxyacetone phosphate [RHEA:18585]
Member: phosphoenolpyruvate carboxykinase (ATP) (EC 4.1.1.49). Genes: BS50DRAFT_597204 (A0A2T2P7V1)
  oxaloacetate + ATP = phosphoenolpyruvate + ADP + CO2 [RHEA:18617]
Member: pyruvate carboxylase (EC 6.4.1.1). Genes: BS50DRAFT_579258 (A0A2T2N4K9)
  hydrogencarbonate + pyruvate + ATP = oxaloacetate + ADP + phosphate + H(+) [RHEA:20844]
